A KEGG organism pathway
Organism: Thermobaculum terrenum (Prokaryotes > Bacteria > Chloroflexota > Thermobaculum)
Derived from the reference map by orthology, which does not show that the pathway is active here.

## Reactions
  Phosphatidate => CDP-diacylglycerol. CTP + Phosphatidate <=> Diphosphate + CDP-diacylglycerol (R01799, EC 2.7.7.41). Catalysed by phosphatidate cytidylyltransferase: Tter_1515.
  sn-Glycero-3-phosphocholine => sn-Glycerol 3-phosphate + Choline. sn-Glycero-3-phosphocholine + H2O <=> Choline + sn-Glycerol 3-phosphate (R01030, EC 3.1.4.46). Catalysed by glycerophosphoryl diester phosphodiesterase: Tter_1955, Tter_2729.
  sn-Glycerol 3-phosphate <=> Glycerone phosphate. sn-Glycerol 3-phosphate + NAD+ <=> Glycerone phosphate + NADH + H+ (R00842, EC 1.1.1.94). Catalysed by glycerol-3-phosphate dehydrogenase (NAD(P)+): Tter_1069.
  1-Acyl-sn-glycerol 3-phosphate => Phosphatidate. Phosphatidate + CoA <=> 1-Acyl-sn-glycerol 3-phosphate + Acyl-CoA (R02241, EC 2.3.1.51). Catalysed by 1-acyl-sn-glycerol-3-phosphate acyltransferase: Tter_0687.
  sn-Glycerol 3-phosphate <=> Glycerone phosphate. sn-Glycerol 3-phosphate + NADP+ <=> Glycerone phosphate + NADPH + H+ (R00844, EC 1.1.1.94). Catalysed by glycerol-3-phosphate dehydrogenase (NAD(P)+): Tter_1069.
  sn-Glycerol 3-phosphate <=> Glycerone phosphate. sn-Glycerol 3-phosphate + FAD <=> Glycerone phosphate + FADH2 (R00848, EC 1.1.5.3). Catalysed by glycerol-3-phosphate dehydrogenase: Tter_0471.
  sn-Glycerol 3-phosphate => 1-Acyl-sn-glycerol 3-phosphate. Acyl phosphate + sn-Glycerol 3-phosphate <=> 1-Acyl-sn-glycerol 3-phosphate + Orthophosphate (R12241, EC 2.3.1.275). Catalysed by acyl phosphate:glycerol-3-phosphate acyltransferase: Tter_1757.
  sn-Glycero-3-phosphoethanolamine => Ethanolamine + sn-Glycerol 3-phosphate. sn-Glycero-3-phosphoethanolamine + H2O <=> Ethanolamine + sn-Glycerol 3-phosphate (R01470, EC 3.1.4.46). Catalysed by glycerophosphoryl diester phosphodiesterase: Tter_1955, Tter_2729.
  CDP-diacylglycerol => Phosphatidylglycerophosphate. CDP-diacylglycerol + sn-Glycerol 3-phosphate <=> CMP + Phosphatidylglycerophosphate (R01801, EC 2.7.8.5). Catalysed by CDP-diacylglycerol---glycerol-3-phosphate 3-phosphatidyltransferase: Tter_1270.
  CDP-diacylglycerol + Phosphatidylglycerol => Cardiolipin. Phosphatidylglycerol + CDP-diacylglycerol <=> Cardiolipin + CMP (R02030, EC 2.7.8.41). Catalysed by cardiolipin synthase (CMP-forming): Tter_0982.

This pathway is Glycerophospholipid metabolism - Thermobaculum terrenum.
KEGG pathway ttr00564
Class: Metabolism > Lipid metabolism
